# Purine metabolism - Prevotella scopos
KEGG pathway pscj00230
Organism: Prevotella scopos (Prokaryotes > Bacteria > Bacteroidota > Prevotella)
Genes are placed on KEGG's reference pathway by orthology. The organism may not use every step.
Only part of this genome's gene assignments is listed here.
Class: Metabolism > Nucleotide metabolism

## De novo purine biosynthesis, PRPP + glutamine => IMP (module M00048, partly present)
1. 5-Phospho-alpha-D-ribose 1-diphosphate + L-Glutamine => 5-Phosphoribosylamine. 5-Phosphoribosylamine + Diphosphate + L-Glutamate <=> L-Glutamine + 5-Phospho-alpha-D-ribose 1-diphosphate + H2O (R01072, EC 2.4.2.14). Catalysed by amidophosphoribosyltransferase: J4856_09490.
2. 5-Phosphoribosylamine => 5'-Phosphoribosylglycinamide. ATP + 5-Phosphoribosylamine + Glycine <=> ADP + Orthophosphate + 5'-Phosphoribosylglycinamide (R04144, EC 6.3.4.13). Catalysed by phosphoribosylamine---glycine ligase: purD (J4856_02250).
3. 5'-Phosphoribosylglycinamide => 5'-Phosphoribosyl-N-formylglycinamide. Formate + ATP + 5'-Phosphoribosylglycinamide <=> ADP + Orthophosphate + 5'-Phosphoribosyl-N-formylglycinamide (R06974, EC 6.3.1.21). Catalysed by phosphoribosylglycinamide formyltransferase 2: purT (J4856_02630).
4. 5'-Phosphoribosyl-N-formylglycinamide => 2-(Formamido)-N1-(5'-phosphoribosyl)acetamidine. ATP + 5'-Phosphoribosyl-N-formylglycinamide + L-Glutamine + H2O <=> ADP + Orthophosphate + 2-(Formamido)-N1-(5'-phosphoribosyl)acetamidine + L-Glutamate (R04463, EC 6.3.5.3). Catalysed by phosphoribosylformylglycinamidine synthase: purL (J4856_06575).
5. 2-(Formamido)-N1-(5'-phosphoribosyl)acetamidine => Aminoimidazole ribotide. ATP + 2-(Formamido)-N1-(5'-phosphoribosyl)acetamidine <=> ADP + Orthophosphate + Aminoimidazole ribotide (R04208, EC 6.3.3.1). Catalysed by phosphoribosylformylglycinamidine cyclo-ligase: J4856_02015.
6. Aminoimidazole ribotide => 5-Carboxyamino-1-(5-phospho-D-ribosyl)imidazole. Reaction R07404.
7. 5-Carboxyamino-1-(5-phospho-D-ribosyl)imidazole <=> 1-(5-Phospho-D-ribosyl)-5-amino-4-imidazolecarboxylate (R07405, EC 5.4.99.18). Catalysed by 5-(carboxyamino)imidazole ribonucleotide mutase: purE (J4856_12850).
8. 1-(5-Phospho-D-ribosyl)-5-amino-4-imidazolecarboxylate <=> 1-(5'-Phosphoribosyl)-5-amino-4-(N-succinocarboxamide)-imidazole. ATP + 1-(5-Phospho-D-ribosyl)-5-amino-4-imidazolecarboxylate + L-Aspartate <=> ADP + Orthophosphate + 1-(5'-Phosphoribosyl)-5-amino-4-(N-succinocarboxamide)-imidazole (R04591, EC 6.3.2.6). Catalysed by phosphoribosylaminoimidazole-succinocarboxamide synthase: J4856_02180.
9. 1-(5'-Phosphoribosyl)-5-amino-4-(N-succinocarboxamide)-imidazole <=> 1-(5'-Phosphoribosyl)-5-amino-4-imidazolecarboxamide. 1-(5'-Phosphoribosyl)-5-amino-4-(N-succinocarboxamide)-imidazole <=> Fumarate + 1-(5'-Phosphoribosyl)-5-amino-4-imidazolecarboxamide (R04559, EC 4.3.2.2). Catalysed by adenylosuccinate lyase: purB (J4856_11155).
10. 1-(5'-Phosphoribosyl)-5-amino-4-imidazolecarboxamide => 1-(5'-Phosphoribosyl)-5-formamido-4-imidazolecarboxamide. 10-Formyltetrahydrofolate + 1-(5'-Phosphoribosyl)-5-amino-4-imidazolecarboxamide <=> Tetrahydrofolate + 1-(5'-Phosphoribosyl)-5-formamido-4-imidazolecarboxamide (R04560, EC 2.1.2.3). Catalysed by phosphoribosylaminoimidazolecarboxamide formyltransferase / IMP cyclohydrolase: J4856_07220.
11. 1-(5'-Phosphoribosyl)-5-formamido-4-imidazolecarboxamide <=> IMP. IMP + H2O <=> 1-(5'-Phosphoribosyl)-5-formamido-4-imidazolecarboxamide (R01127, EC 3.5.4.10). Catalysed by phosphoribosylaminoimidazolecarboxamide formyltransferase / IMP cyclohydrolase: J4856_07220.

## Guanine ribonucleotide biosynthesis, IMP => GDP,GTP (module M00050, partly present)
1. IMP => Xanthosine 5'-phosphate. IMP + NAD+ + H2O <=> Xanthosine 5'-phosphate + NADH + H+ (R01130, EC 1.1.1.205). Catalysed by IMP dehydrogenase: guaB (J4856_11260).
2. Xanthosine 5'-phosphate => GMP. ATP + Xanthosine 5'-phosphate + Ammonia <=> AMP + Diphosphate + GMP (R01230, EC 6.3.5.2). Catalysed by GMP synthase (glutamine-hydrolysing): guaA (J4856_09750). Alternatively: ATP + Xanthosine 5'-phosphate + L-Glutamine + H2O <=> AMP + Diphosphate + GMP + L-Glutamate (R01231, EC 6.3.5.2). Catalysed by GMP synthase (glutamine-hydrolysing): guaA.
3. GMP <=> GDP. ATP + GMP <=> ADP + GDP (R00332, EC 2.7.4.8). Catalysed by guanylate kinase: gmk (J4856_06520).
4. GDP <=> GTP. Reaction R00330.

## Adenine ribonucleotide degradation, AMP => Urate (module M00958, partly present)
1. AMP => IMP. Reaction R00181.
2. IMP => Inosine. IMP + H2O <=> Inosine + Orthophosphate (R01126, EC 3.1.3.5). Catalysed by 5'-nucleotidase: J4856_07250; 5'/3'-nucleotidase: surE (J4856_10525).
3. From the substrate of step 1: AMP => Adenosine. AMP + H2O <=> Adenosine + Orthophosphate (R00183, EC 3.1.3.5). Catalysed by 5'-nucleotidase: J4856_07250; 5'/3'-nucleotidase: surE.
4. Adenosine => Inosine. Adenosine + H2O <=> Inosine + Ammonia (R01560, EC 3.5.4.4). Catalysed by purine-nucleoside/S-methyl-5'-thioadenosine phosphorylase / adenosine deaminase: pgeF (J4856_07205).
5. Inosine <=> Hypoxanthine. Inosine + Orthophosphate <=> Hypoxanthine + alpha-D-Ribose 1-phosphate (R01863, EC 2.4.2.1). Catalysed by purine-nucleoside phosphorylase: J4856_09295; purine-nucleoside/S-methyl-5'-thioadenosine phosphorylase / adenosine deaminase: pgeF.
6. Hypoxanthine => Xanthine. Reaction R01768 or R01769.
7. Xanthine => Urate. Reaction R02103 or R02107.

## Adenine ribonucleotide biosynthesis, IMP => ADP,ATP (module M00049, partly present)
1. IMP => N6-(1,2-Dicarboxyethyl)-AMP. GTP + IMP + L-Aspartate <=> GDP + Orthophosphate + N6-(1,2-Dicarboxyethyl)-AMP (R01135, EC 6.3.4.4). Catalysed by adenylosuccinate synthase: J4856_08860.
2. N6-(1,2-Dicarboxyethyl)-AMP => AMP. N6-(1,2-Dicarboxyethyl)-AMP <=> Fumarate + AMP (R01083, EC 4.3.2.2). Catalysed by adenylosuccinate lyase: purB.
3. AMP <=> ADP. ATP + AMP <=> 2 ADP (R00127, EC 2.7.4.3). Catalysed by adenylate kinase: J4856_07190.
4. ADP <=> ATP. Reaction R00331.

## Guanine ribonucleotide degradation, GMP => Urate (module M00959, partly present)
1. GMP => Guanosine. GMP + H2O <=> Guanosine + Orthophosphate (R01227, EC 3.1.3.5). Catalysed by 5'-nucleotidase: J4856_07250; 5'/3'-nucleotidase: surE.
2. Guanosine <=> Guanine. Guanosine + Orthophosphate <=> Guanine + alpha-D-Ribose 1-phosphate (R02147, EC 2.4.2.1). Catalysed by purine-nucleoside phosphorylase: J4856_09295; purine-nucleoside/S-methyl-5'-thioadenosine phosphorylase / adenosine deaminase: pgeF.
3. Guanine => Xanthine. Guanine + H2O <=> Xanthine + Ammonia (R01676, EC 3.5.4.3). Catalysed by guanine deaminase: J4856_00875.
4. Xanthine => Urate. Reaction R02103 or R02107.

## Further reactions
- D-Ribose 5-phosphate => 5-Phospho-alpha-D-ribose 1-diphosphate. ATP + D-Ribose 5-phosphate <=> AMP + 5-Phospho-alpha-D-ribose 1-diphosphate (R01049, EC 2.7.6.1). Catalysed by ribose-phosphate pyrophosphokinase: J4856_02745.
- 1-(5'-Phosphoribosyl)-5-amino-4-imidazolecarboxamide <=> 5-Amino-4-imidazolecarboxyamide. 1-(5'-Phosphoribosyl)-5-amino-4-imidazolecarboxamide + Diphosphate <=> 5-Amino-4-imidazolecarboxyamide + 5-Phospho-alpha-D-ribose 1-diphosphate (R04378, EC 2.4.2.7). Catalysed by adenine phosphoribosyltransferase: J4856_12950.
- Hypoxanthine => IMP. IMP + Diphosphate <=> Hypoxanthine + 5-Phospho-alpha-D-ribose 1-diphosphate (R01132, EC 2.4.2.8). Catalysed by hypoxanthine phosphoribosyltransferase: hpt (J4856_07185).
- Adenine <=> Deoxyadenosine. Deoxyadenosine + Orthophosphate <=> Adenine + 2-Deoxy-D-ribose 1-phosphate (R02557, EC 2.4.2.1). Catalysed by purine-nucleoside phosphorylase: J4856_09295.
- Deoxyadenosine => dAMP. ATP + Deoxyadenosine <=> ADP + dAMP (R02089, EC 2.7.1.76). Catalysed by deoxyadenosine/deoxycytidine kinase: J4856_03025, J4856_03030.
- dAMP <=> dADP. ATP + dAMP <=> ADP + dADP (R01547, EC 2.7.4.3). Catalysed by adenylate kinase: J4856_07190.
- dAMP <=> Deoxyadenosine. dAMP + H2O <=> Deoxyadenosine + Orthophosphate (R02088, EC 3.1.3.5). Catalysed by 5'-nucleotidase: J4856_07250; 5'/3'-nucleotidase: surE.
- Deoxyinosine <=> Hypoxanthine. Deoxyinosine + Orthophosphate <=> Hypoxanthine + 2-Deoxy-D-ribose 1-phosphate (R02748, EC 2.4.2.1). Catalysed by purine-nucleoside phosphorylase: J4856_09295.
- AMP <=> Adenine. AMP + Diphosphate <=> Adenine + 5-Phospho-alpha-D-ribose 1-diphosphate (R00190, EC 2.4.2.7). Catalysed by adenine phosphoribosyltransferase: J4856_12950.
- Adenosine <=> Adenine. Adenosine + Orthophosphate <=> Adenine + alpha-D-Ribose 1-phosphate (R01561, EC 2.4.2.1). Catalysed by purine-nucleoside phosphorylase: J4856_09295; purine-nucleoside/S-methyl-5'-thioadenosine phosphorylase / adenosine deaminase: pgeF.
- Xanthine => Xanthosine 5'-phosphate. Xanthosine 5'-phosphate + Diphosphate <=> Xanthine + 5-Phospho-alpha-D-ribose 1-diphosphate (R02142, EC 2.4.2.22, 2.4.2.8). Catalysed by hypoxanthine phosphoribosyltransferase: hpt; xanthine phosphoribosyltransferase: xpt (J4856_07595).
- Xanthosine 5'-phosphate => Xanthosine. Xanthosine 5'-phosphate + H2O <=> Xanthosine + Orthophosphate (R02719, EC 3.1.3.5). Catalysed by 5'-nucleotidase: J4856_07250; 5'/3'-nucleotidase: surE.
- Xanthosine <=> Xanthine. Xanthosine + Orthophosphate <=> Xanthine + alpha-D-Ribose 1-phosphate (R02297, EC 2.4.2.1). Catalysed by purine-nucleoside phosphorylase: J4856_09295.
- ADP => dADP. dADP + Thioredoxin disulfide + H2O <=> Thioredoxin + ADP (R02017, EC 1.17.4.1). Catalysed by ribonucleoside-diphosphate reductase alpha chain: J4856_04770, J4856_12755; ribonucleoside-diphosphate reductase beta chain: J4856_12760.
- ATP => 3',5'-Cyclic AMP. ATP <=> 3',5'-Cyclic AMP + Diphosphate (R00089, EC 4.6.1.1). Catalysed by adenylate cyclase: J4856_11595.
- ATP => dATP. ATP + Formate <=> dATP + CO2 + H2O (R11634, EC 1.1.98.6). Catalysed by ribonucleoside-triphosphate reductase (formate): nrdD (J4856_08995).
- Guanine => GMP. GMP + Diphosphate <=> Guanine + 5-Phospho-alpha-D-ribose 1-diphosphate (R01229, EC 2.4.2.22, 2.4.2.8). Catalysed by hypoxanthine phosphoribosyltransferase: hpt; xanthine phosphoribosyltransferase: xpt.
- GDP => dGDP. dGDP + Thioredoxin disulfide + H2O <=> GDP + Thioredoxin (R02019, EC 1.17.4.1). Catalysed by ribonucleoside-diphosphate reductase alpha chain: J4856_04770, J4856_12755; ribonucleoside-diphosphate reductase beta chain: J4856_12760.
- dGTP => dGMP. dGTP + H2O <=> dGMP + Diphosphate (R01855, EC 3.6.1.-). Catalysed by XTP/dITP diphosphohydrolase: J4856_12885.
- dGMP <=> Deoxyguanosine. dGMP + H2O <=> Deoxyguanosine + Orthophosphate (R01968, EC 3.1.3.5). Catalysed by 5'-nucleotidase: J4856_07250; 5'/3'-nucleotidase: surE.
- dGMP <=> dGDP. ATP + dGMP <=> ADP + dGDP (R02090, EC 2.7.4.8). Catalysed by guanylate kinase: gmk.
- N6-Succino-2-amino-2'-deoxyadenylate => dZMP. N6-Succino-2-amino-2'-deoxyadenylate <=> dZMP + Fumarate (R12851, EC 4.3.2.2). Catalysed by adenylosuccinate lyase: purB.
- dZMP => dZDP. dZMP + ATP <=> dZDP + ADP (R12852, EC 2.7.4.8). Catalysed by guanylate kinase: gmk.
- Deoxyguanosine <=> Guanine. Deoxyguanosine + Orthophosphate <=> Guanine + 2-Deoxy-D-ribose 1-phosphate (R01969, EC 2.4.2.1). Catalysed by purine-nucleoside phosphorylase: J4856_09295.
- dGTP => Deoxyguanosine. dGTP + H2O <=> Deoxyguanosine + Triphosphate (R01856, EC 3.1.5.1). Catalysed by dGTPase: dgt (J4856_11635).
- GTP => Guanosine 3'-diphosphate 5'-triphosphate. ATP + GTP <=> AMP + Guanosine 3'-diphosphate 5'-triphosphate (R00429, EC 2.7.6.5). Catalysed by GTP diphosphokinase / guanosine-3',5'-bis(diphosphate) 3'-diphosphatase: J4856_02220, J4856_10560.
- Guanosine 3',5'-bis(diphosphate) <=> GDP. Guanosine 3',5'-bis(diphosphate) + H2O <=> GDP + Diphosphate (R00336, EC 3.1.7.2). Catalysed by GTP diphosphokinase / guanosine-3',5'-bis(diphosphate) 3'-diphosphatase: J4856_02220, J4856_10560.
- GTP => 3',5'-Cyclic GMP. GTP <=> 3',5'-Cyclic GMP + Diphosphate (R00434, EC 4.6.1.1). Catalysed by adenylate cyclase: J4856_11595.
- GTP => dGTP. GTP + Formate <=> dGTP + CO2 + H2O (R11633, EC 1.1.98.6). Catalysed by ribonucleoside-triphosphate reductase (formate): nrdD.
- ITP => IMP. ITP + H2O <=> IMP + Diphosphate (R00720, EC 3.6.1.66). Catalysed by XTP/dITP diphosphohydrolase: J4856_12885.
- alpha-D-Ribose 1-phosphate <=> D-Ribose 5-phosphate (R01057, EC 5.4.2.2). Catalysed by phosphoglucomutase: J4856_01845.
- XTP => Xanthosine 5'-phosphate. XTP + H2O <=> Xanthosine 5'-phosphate + Diphosphate (R02720, EC 3.6.1.66). Catalysed by XTP/dITP diphosphohydrolase: J4856_12885.
- dITP => 2'-Deoxyinosine 5'-phosphate. dITP + H2O <=> 2'-Deoxyinosine 5'-phosphate + Diphosphate (R03531, EC 3.6.1.66). Catalysed by XTP/dITP diphosphohydrolase: J4856_12885.
- 2',3'-Cyclic AMP => 3'-AMP. 2',3'-Cyclic AMP + H2O <=> 3'-AMP (R03537, EC 3.1.4.16). Catalysed by 2',3'-cyclic-nucleotide 2'-phosphodiesterase / 3'-nucleotidase: J4856_08180.
- 3'-AMP => Adenosine. 3'-AMP + H2O <=> Adenosine + Orthophosphate (R01562, EC 3.1.3.6). Catalysed by 2',3'-cyclic-nucleotide 2'-phosphodiesterase / 3'-nucleotidase: J4856_08180; 5'/3'-nucleotidase: surE.
- 2',3'-Cyclic GMP => Guanosine 3'-phosphate. 2',3'-Cyclic GMP + H2O <=> Guanosine 3'-phosphate (R05135, EC 3.1.4.16). Catalysed by 2',3'-cyclic-nucleotide 2'-phosphodiesterase / 3'-nucleotidase: J4856_08180.
- Guanosine 3'-phosphate => Guanosine. Guanosine 3'-phosphate + H2O <=> Guanosine + Orthophosphate (R02148, EC 3.1.3.6). Catalysed by 2',3'-cyclic-nucleotide 2'-phosphodiesterase / 3'-nucleotidase: J4856_08180; 5'/3'-nucleotidase: surE.

## Modules complete in this genome
- PRPP biosynthesis, ribose-5P => PRPP (M00005)
